Organism: Homo sapiens
Evidence: text mining, prediction, high-throughput screens or automatic expansion of pathway diagrams; not curated as such by hand

Text-mined or predicted regulation:
- TFAP2A (Transcription factor AP-2-alpha) induces transcription of [this gene product] [ExTRI, GEREDB; PMID 10607478, 14611808]
- Transcription factors without a cited paper, each regulates transcription of [this gene product]: CTCF, E2F1, EGR1, ETS1, FOS, GATA3 [PAZAR, DoRothEA confidence D]; ESR1 [ENCODE-proximal]; MYNN, PAX6, SMAD5, SOX13, SP4 [ReMap, DoRothEA confidence D]; TFAP2C [JASPAR, PAZAR, DoRothEA confidence C]

Target: ACADVL
Identifier: P49748
Protein name: Very long-chain acyl-CoA dehydrogenase, mitochondrial